MapMan bin: Cellular respiration > oxidative phosphorylation > NADH dehydrogenase complex > module N (electron input)
Species: Ananas comosus
Database: MapMan bin assignment (PLAZA 5.0)
Identifier: 2.4.1.1
Parent bin: Cellular respiration > oxidative phosphorylation > NADH dehydrogenase complex
Child terms with annotated genes: Cellular respiration > oxidative phosphorylation > NADH dehydrogenase complex > module N (electron input) > component NQO1 (1); Cellular respiration > oxidative phosphorylation > NADH dehydrogenase complex > module N (electron input) > component NQO2 (1); Cellular respiration > oxidative phosphorylation > NADH dehydrogenase complex > module N (electron input) > component NQO3 (1)

Cellular respiration > oxidative phosphorylation > NADH dehydrogenase complex > module N (electron input) > component NQO1 (1):
- LOC109708945 (NADH dehydrogenase [ubiquinone] flavoprotein 1, mitochondrial)

Cellular respiration > oxidative phosphorylation > NADH dehydrogenase complex > module N (electron input) > component NQO2 (1):
LOC109709714

Cellular respiration > oxidative phosphorylation > NADH dehydrogenase complex > module N (electron input) > component NQO3 (1):
LOC109711193
